Histidine biosynthesis in Abyssalbus ytuae MT3330

Genome GCF_022807975.1 (Bacteroidota); 10 of 11 orthologous groups present.

- PrsA, Phosphoribosylpyrophosphate synthetase (COG0462; EC 2.7.6.1): MQE35_RS10480 (WP_255841323.1, 313 aa)
  D-ribose 5-phosphate + ATP = 5-phospho-alpha-D-ribose 1-diphosphate + AMP + H(+)
- HisG, ATP phosphoribosyltransferase (COG0040; EC 2.4.2.17): MQE35_RS16930 (WP_255842835.1, 285 aa)
  1-(5-phospho-beta-D-ribosyl)-ATP + diphosphate = 5-phospho-alpha-D-ribose 1-diphosphate + ATP
- HisI2, Phosphoribosyl-ATP pyrophosphohydrolase (COG0140; EC 3.6.1.31): MQE35_RS16975 (WP_255842850.1, 198 aa)
  1-(5-phospho-beta-D-ribosyl)-ATP + H2O = 1-(5-phospho-beta-D-ribosyl)-5'-AMP + diphosphate + H(+)
- HisI1, Phosphoribosyl-AMP cyclohydrolase (COG0139; EC 3.5.4.19): MQE35_RS16975 (WP_255842850.1, 198 aa)
  1-(5-phospho-beta-D-ribosyl)-5'-AMP + H2O = 1-(5-phospho-beta-D-ribosyl)-5-[(5-phospho-beta-D-ribosylamino)methylideneamino]imidazole-4-carboxamide
- HisA, Phosphoribosylformimino-5-aminoimidazole carboxamide ribonucleotide (ProFAR) isomerase (COG0106; EC 5.3.1.16): MQE35_RS16965 (WP_255842846.1, 248 aa)
  1-(5-phospho-beta-D-ribosyl)-5-[(5-phospho-beta-D-ribosylamino)methylideneamino]imidazole-4-carboxamide = 5-[(5-phospho-1-deoxy-D-ribulos-1-ylimino)methylamino]-1-(5-phospho-beta-D-ribosyl)imidazole-4-carboxamide
- HisF, Imidazole glycerol-phosphate, synthase subunit (COG0107; EC 4.3.2.10): MQE35_RS16970 (WP_255842848.1, 251 aa)
  5-[(5-phospho-1-deoxy-D-ribulos-1-ylimino)methylamino]-1-(5-phospho-beta-D-ribosyl)imidazole-4-carboxamide + L-glutamine = D-erythro-1-(imidazol-4-yl)glycerol 3-phosphate + 5-amino-1-(5-phospho-beta-D-ribosyl)imidazole-4-carboxamide + L-glutamate + H(+)
- HisH, Imidazole glycerol-phosphate synthase, glutamine amidotransferase subunit (COG0118; EC 4.3.2.10): MQE35_RS16960 (WP_255842844.1, 197 aa)
  5-[(5-phospho-1-deoxy-D-ribulos-1-ylimino)methylamino]-1-(5-phospho-beta-D-ribosyl)imidazole-4-carboxamide + L-glutamine = D-erythro-1-(imidazol-4-yl)glycerol 3-phosphate + 5-amino-1-(5-phospho-beta-D-ribosyl)imidazole-4-carboxamide + L-glutamate + H(+)
- HisB2, Imidazole glycerol-phosphate dehydratase (COG0131; EC 4.2.1.19): MQE35_RS16955 (WP_255842843.1, 377 aa)
  D-erythro-1-(imidazol-4-yl)glycerol 3-phosphate = 3-(imidazol-4-yl)-2-oxopropyl phosphate + H2O
- HisB1/GmhB, Histidinol phosphatase, HAD superfamily (COG0241; EC 3.1.3.15): MQE35_RS16955 (WP_255842843.1, 377 aa)
  L-histidinol phosphate + H2O = L-histidinol + phosphate
- HisD, Histidinol dehydrogenase (COG0141; EC 1.1.1.23): MQE35_RS16940 (WP_255842839.1, 428 aa)
  L-histidinol + 2 NAD(+) + H2O = L-histidine + 2 NADH + 3 H(+)
Not found in this genome: HIS2 (COG1387)
